A KEGG organism pathway
Organism: Tetranychus urticae (two-spotted spider mite) (Eukaryotes > Animals > other Arthropods > Chelicerates)
Projected from a reference pathway through KEGG orthologs, so not all of it need apply to this organism.

## Reactions
UDP-alpha-D-galactose + Procollagen 5-hydroxy-L-lysine <=> UDP + 5-(D-Galactosyloxy)-L-lysine-procollagen (R03380, EC 2.4.1.50). Catalysed by collagen beta-1,O-galactosyltransferase: 107363264.
UDP-N-acetyl-D-galactosamine + [Protein]-L-serine <=> UDP + Tn antigen (R05907, EC 2.4.1.41). Catalysed by polypeptide N-acetylgalactosaminyltransferase: Pgant1 (107359921), 107363887, 107363889, Pgant9 (107362420), Pgant7 (107362640), 107369992, 107369443, 107371773, 112538882.
UDP-D-galactose + Tn antigen <=> UDP + Thomsen-Friedenreich antigen (R05908, EC 2.4.1.122). Catalysed by glycoprotein-N-acetylgalactosamine 3-beta-galactosyltransferase: 107371046, 107364803.
Dolichyl phosphate D-mannose + [Protein]-L-serine <=> Dolichyl phosphate + G13027 (R07620, EC 2.4.1.109). Catalysed by dolichyl-phosphate-mannose-protein mannosyltransferase: rt (107359681), tw (107363714).
GDP-L-fucose + [Protein]-L-serine <=> GDP + G13052 (R09295, EC 2.4.1.221). Catalysed by peptide-O-fucosyltransferase: O-fut1 (107363333).
UDP-N-acetyl-D-glucosamine + G13052 <=> UDP + G13053 (R09296, EC 2.4.1.222). Catalysed by fringe: 107360014.
UDP-N-acetyl-D-glucosamine + [Protein]-L-serine <=> UDP + G12573 (R09304, EC 2.4.1.255). Catalysed by protein O-GlcNAc transferase: sxc (107364202); EGF domain-specific O-GlcNAc transferase: 107360031.
UDP-D-glucose + [Protein]-L-serine <=> UDP + G13051 (R09315, EC 2.4.1.376). Catalysed by EGF-domain serine glucosyl/xylosyltransferase: 107372260.
UDP-D-glucuronate + Thomsen-Friedenreich antigen <=> UDP + Glucuronylated core 1 glycans (linear) (R12482, EC 2.4.1.135). Catalysed by beta-1,3-glucuronyltransferase P: 107359413.

This pathway is Other types of O-glycan biosynthesis - Tetranychus urticae (two-spotted spider mite).
KEGG pathway tut00514
Class: Metabolism > Glycan biosynthesis and metabolism
